2259134.3 (emmamglass/ProbioticsAndWomensHealth): Fatty acid biosynthesis
Organism: Sutterella megalosphaeroides
43 reactions and 22 genes.
The model file names no subsystems; reactions are grouped by the subsystem or pathway that their identifiers have in BiGG, VMH, KEGG or MetaCyc, so a group may be only a fragment of its pathway.
The model names genes by KEGG entries, such as sutt:SUTMEG_21030. These are probably homologs, not this organism's own genes.

1. Acyl-Coenzyme A Ligase, EC 6.2.1.3
   Palmitate + ATP + CoA => Palmitoyl-CoA + PPi + AMP + H+  (cytosol)
   Genes: sutt:SUTMEG_21030 or hch:HCH_06164 or bgm:CAL15_20670 or cfus:CYFUS_007908 or sutt:SUTMEG_17500 or axo:NH44784_061151 or sutt:SUTMEG_01430 or sutt:SUTMEG_17510

2. Fatty-Acid Synthase, EC 2.3.1.85, 2.3.1.86, 4.2.1.58
   (R)-3-Hydroxyoctanoyl-[acyl-carrier protein] <=> (2E)-Octenoyl-[acp] + H2O  (cytosol)
   Genes: sutt:SUTMEG_08190

3. Enoyl-[Acyl-Carrier-Protein] Reductase (Nadph) (N-C8:0), EC 1.3.1.10, 1.3.1.39, 2.3.1.85
   NADPH + H+ + (2E)-Octenoyl-[acp] <=> NADP + Octanoyl-ACP  (cytosol)
   Genes: sutt:SUTMEG_04850

4. Fatty-Acyl-Acp Hydrolase (N-C8:0), EC 3.1.2.-, 3.1.2.14
   Octanoyl-ACP + H2O <=> octanoate + ACP + H+  (cytosol)
   Genes: afw:Anae109_0343

5. Fatty-Acyl-Acp Hydrolase (N-C10:0), EC 3.1.2.-, 3.1.2.14
   Decanoyl-ACP + H2O <=> Decanoate + H+ + ACP  (cytosol)
   Genes: afw:Anae109_0343

6. 3.1.2.21-RXN, EC 3.1.2.14
   Dodecanoyl-ACP + H2O <=> ddca + H+ + ACP  (cytosol)
   Genes: afw:Anae109_0343

7. 3-oxo-hexanoyl-[acyl-carrier protein] synthase, EC 2.3.1.179, 2.3.1.180, 2.3.1.41
   Malonyl-acyl-carrierprotein- + Butyryl-ACP <=> CO2 + 3-Oxohexanoyl-[acp] + ACP  (cytosol)
   Genes: sutt:SUTMEG_12690 or aok:A3BBH6_12050 or sutt:SUTMEG_12710 or sutt:SUTMEG_18890

8. 3-Hydroxyhexanoyl-[Acyl-Carrier Protein] Reductase, EC 1.1.1.100, 2.3.1.85, 2.3.1.86
   NADP + D-3-Hydroxyhexanoyl-[acp] <=> 3-Oxohexanoyl-[acp] + NADPH  (cytosol)
   Genes: sutt:SUTMEG_18910 or sutt:SUTMEG_12700

9. 3-oxoacyl-[acyl-carrier-protein] synthase, EC 2.3.1.179, 2.3.1.180, 2.3.1.41
   Myristoyl-ACP + Malonyl-acyl-carrierprotein- <=> CO2 + 3-oxohexadecanoyl-acp + ACP  (cytosol)
   Genes: sutt:SUTMEG_12690 or aok:A3BBH6_12050 or sutt:SUTMEG_12710 or sutt:SUTMEG_18890

10. (3R)-3-Hydroxypalmitoyl-[acyl-carrier-protein]:NADP+ oxidoreductase, EC 1.1.1.100, 2.3.1.85, 2.3.1.86
   NADP + 2 H+ + R-3-hydroxypalmitoyl-acyl-carrierprotein- <=> 3-oxohexadecanoyl-acp + NADPH  (cytosol)
   Genes: sutt:SUTMEG_18910 or sutt:SUTMEG_12700

11. 3-oxo-decanoyl-[acyl-carrier protein] synthase, EC 2.3.1.179, 2.3.1.180, 2.3.1.41
   Octanoyl-ACP + Malonyl-acyl-carrierprotein- <=> CO2 + 3-oxodecanoyl-acp + ACP  (cytosol)
   Genes: sutt:SUTMEG_12690 or aok:A3BBH6_12050 or sutt:SUTMEG_12710 or sutt:SUTMEG_18890

12. (3R)-3-Hydroxydecanoyl-[acyl-carrier-protein]:NADP+ oxidoreductase, EC 1.1.1.100, 2.3.1.85, 2.3.1.86
   NADP + (R)-3-Hydroxydecanoyl-[acyl-carrier protein] <=> 3-oxodecanoyl-acp + NADPH + H+  (cytosol)
   Genes: sutt:SUTMEG_18910 or sutt:SUTMEG_12700

13. Beta-Ketoacyl-Acp Synthetase, EC 2.3.1.179, 2.3.1.180, 2.3.1.41
   Dodecanoyl-ACP + Malonyl-acyl-carrierprotein- <=> CO2 + 3-oxotetradecanoyl-acp + ACP  (cytosol)
   Genes: sutt:SUTMEG_12690 or aok:A3BBH6_12050 or sutt:SUTMEG_12710 or sutt:SUTMEG_18890

14. 3-Oxo-Meristoyl-[Acyl-Carrier Protein] Reductase, EC 1.1.1.100, 2.3.1.85, 2.3.1.86
   NADP + HMA <=> 3-oxotetradecanoyl-acp + NADPH  (cytosol)
   Genes: sutt:SUTMEG_18910 or sutt:SUTMEG_12700

15. 3-oxo-octanoyl-[acyl-carrier protein] synthase, EC 2.3.1.179, 2.3.1.180, 2.3.1.41
   H+ + Hexanoyl-ACP + Malonyl-acyl-carrierprotein- <=> CO2 + 3-oxooctanoyl-acp + ACP  (cytosol)
   Genes: sutt:SUTMEG_12690 or aok:A3BBH6_12050 or sutt:SUTMEG_12710 or sutt:SUTMEG_18890

16. (3R)-3-Hydroxyoctanoyl-[acyl-carrier-protein]:NADP+ oxidoreductase, EC 1.1.1.100, 2.3.1.85, 2.3.1.86
   NADP + (R)-3-Hydroxyoctanoyl-[acyl-carrier protein] <=> 3-oxooctanoyl-acp + NADPH + H+  (cytosol)
   Genes: sutt:SUTMEG_18910 or sutt:SUTMEG_12700

17. Acetoacetyl-[Acyl-Carrier Protein] Synthase, EC 2.3.1.179, 2.3.1.180, 2.3.1.41
   Acetyl-ACP + Malonyl-acyl-carrierprotein- <=> CO2 + Acetoacetyl-ACP + ACP  (cytosol)
   Genes: sutt:SUTMEG_12690 or aok:A3BBH6_12050 or sutt:SUTMEG_12710 or sutt:SUTMEG_18890

18. (3R)-3-Hydroxybutanoyl-[acyl-carrier protein]:NADP+ oxidoreductase, EC 1.1.1.100, 2.3.1.85, 2.3.1.86
   NADP + (R)-3-Hydroxybutanoyl-[acyl-carrier protein] <=> Acetoacetyl-ACP + NADPH  (cytosol)
   Genes: sutt:SUTMEG_18910 or sutt:SUTMEG_12700

19. 3-oxo-dodecanoyl-[acyl-carrier protein] synthase, EC 2.3.1.179, 2.3.1.180, 2.3.1.41
   Decanoyl-ACP + Malonyl-acyl-carrierprotein- <=> CO2 + 3-oxododecanoyl-acp + ACP  (cytosol)
   Genes: sutt:SUTMEG_12690 or aok:A3BBH6_12050 or sutt:SUTMEG_12710 or sutt:SUTMEG_18890

20. 3-Oxo-Dodecanoyl-[Acyl-Carrier Protein] Reductase, EC 1.1.1.100, 2.3.1.85, 2.3.1.86
   NADP + D-3-Hydroxydodecanoyl-[acp] <=> 3-oxododecanoyl-acp + NADPH  (cytosol)
   Genes: sutt:SUTMEG_18910 or sutt:SUTMEG_12700

21. 3-Oxoacyl-[Acyl-Carrier-Protein] Synthase Homolog, EC 2.3.1.-, 2.3.1.179, 2.3.1.41
   H+ + hexadecanoyl-acp + Malonyl-acyl-carrierprotein- <=> 3-Oxostearoyl-[acp] + CO2 + ACP  (cytosol)
   Genes: sutt:SUTMEG_12690 or aok:A3BBH6_12050 or sutt:SUTMEG_12710 or sutt:SUTMEG_18890

22. FabD, EC 2.3.1.39, 2.3.1.85, 2.3.1.86
   H+ + Malonyl-CoA + ACP <=> CoA + Malonyl-acyl-carrierprotein-  (cytosol)
   Genes: sutt:SUTMEG_18920

23. acetyl-CoA:[acyl-carrier-protein] S-acetyltransferase, EC 2.3.1.179, 2.3.1.180, 2.3.1.38
   Acetyl-CoA + ACP <=> CoA + Acetyl-ACP  (cytosol)

24. Trans Oct-2-Enoyl-[Acp] Reductase, EC 1.3.1.9, 2.3.1.86
   NAD + Octanoyl-ACP <=> NADH + H+ + (2E)-Octenoyl-[acp]  (cytosol)
   Genes: sutt:SUTMEG_04850

25. Fatty-Acid Synthase, EC 2.3.1.85, 2.3.1.86, 4.2.1.58
   D-3-Hydroxyhexanoyl-[acp] <=> (2E)-Hexenoyl-[acp] + H2O  (cytosol)
   Genes: sutt:SUTMEG_08190

26. Enoyl-[Acyl-Carrier-Protein] Reductase (Nadph) (N-C6:0), EC 1.3.1.10, 1.3.1.39, 2.3.1.85
   NADPH + H+ + (2E)-Hexenoyl-[acp] <=> Hexanoyl-ACP + NADP  (cytosol)
   Genes: sutt:SUTMEG_04850

27. Trans Hex-2-Enoyl-[Acp]-Reductase, EC 1.3.1.9, 2.3.1.86
   NAD + Hexanoyl-ACP <=> NADH + H+ + (2E)-Hexenoyl-[acp]  (cytosol)
   Genes: sutt:SUTMEG_04850

28. Fatty-Acid Synthase, EC 2.3.1.85, 2.3.1.86, 4.2.1.58
   (R)-3-Hydroxydecanoyl-[acyl-carrier protein] <=> (2E)-Decenoyl-[acp] + H2O + H+  (cytosol)
   Genes: sutt:SUTMEG_08190

29. 2enoyl-acp reductase (c10:0), EC 1.3.1.9, 2.3.1.86
   NAD + Decanoyl-ACP <=> NADH + 2 H+ + (2E)-Decenoyl-[acp]  (cytosol)
   Genes: sutt:SUTMEG_04850

30. Enoyl-[Acyl-Carrier-Protein] Reductase (Nadph) (N-C10:0), EC 1.3.1.10, 2.3.1.85
   NADPH + 2 H+ + (2E)-Decenoyl-[acp] <=> NADP + Decanoyl-ACP  (cytosol)
   Genes: sutt:SUTMEG_04850

31. Crotonoyl-[Acyl-Carrier-Protein] Hydratase, EC 4.2.1.58
   (R)-3-Hydroxybutanoyl-[acyl-carrier protein] <=> But-2-enoyl-[acyl-carrier protein] + H2O  (cytosol)
   Genes: sutt:SUTMEG_08190

32. 2enoyl-acp reductase (c4:0), EC 1.3.1.9, 2.3.1.86
   Butyryl-ACP + NAD <=> NADH + 2 H+ + But-2-enoyl-[acyl-carrier protein]  (cytosol)
   Genes: sutt:SUTMEG_04850

33. Enoyl-[Acyl-Carrier-Protein] Reductase (Nadph) (N-C4:0), EC 1.3.1.10
   NADPH + 2 H+ + But-2-enoyl-[acyl-carrier protein] <=> NADP + Butyryl-ACP  (cytosol)
   Genes: sutt:SUTMEG_04850

34. Fatty-Acid Synthase, EC 2.3.1.85, 2.3.1.86, 4.2.1.58
   D-3-Hydroxydodecanoyl-[acp] <=> (2E)-Dodecenoyl-[acp] + H2O  (cytosol)
   Genes: sutt:SUTMEG_08190

35. Trans Dodec-2-Enoyl-[Acp] Reductase, EC 1.3.1.9, 2.3.1.86
   NAD + Dodecanoyl-ACP <=> NADH + 2 H+ + (2E)-Dodecenoyl-[acp]  (cytosol)
   Genes: sutt:SUTMEG_04850

36. Enoyl-[Acyl-Carrier-Protein] Reductase (Nadph) (N-C12:0), EC 1.3.1.10, 1.3.1.39, 2.3.1.85
   NADPH + 2 H+ + (2E)-Dodecenoyl-[acp] <=> NADP + Dodecanoyl-ACP  (cytosol)
   Genes: sutt:SUTMEG_04850

37. Fatty-Acid Synthase, EC 2.3.1.85, 2.3.1.86, 4.2.1.59
   HMA <=> (2E)-Tetradecenoyl-[acp] + H2O  (cytosol)
   Genes: sutt:SUTMEG_08190

38. C-acyltransferase(decarboxylating, oxoacyl- and enoyl-reducing), EC 1.3.1.9, 2.3.1.86
   Myristoyl-ACP + NAD <=> NADH + 2 H+ + (2E)-Tetradecenoyl-[acp]  (cytosol)
   Genes: sutt:SUTMEG_04850

39. C-acyltransferase(decarboxylating, oxoacyl- and enoyl-reducing and, EC 1.3.1.10, 2.3.1.85
   NADP + Myristoyl-ACP <=> NADPH + 2 H+ + (2E)-Tetradecenoyl-[acp]  (cytosol)
   Genes: sutt:SUTMEG_04850

40. Fatty-Acid Synthase, EC 2.3.1.85, 2.3.1.86, 4.2.1.61
   R-3-hydroxypalmitoyl-acyl-carrierprotein- + 2 H+ <=> (2E)-Hexadecenoyl-[acp] + H2O  (cytosol)
   Genes: sutt:SUTMEG_08190

41. Hexadecanoyl-[Acyl-Carrier Protein:Malonyl-Coa, EC 1.3.1.10, 2.3.1.85
   NADPH + H+ + (2E)-Hexadecenoyl-[acp] <=> hexadecanoyl-acp + NADP  (cytosol)
   Genes: sutt:SUTMEG_04850

42. 2enoyl-acp reductase (c16:0), EC 1.3.1.9, 2.3.1.86
   NAD + hexadecanoyl-acp <=> NADH + H+ + (2E)-Hexadecenoyl-[acp]  (cytosol)
   Genes: sutt:SUTMEG_04850

43. ACCOACr, EC 6.4.1.2
   ATP + Acetyl-CoA + H2CO3 => ADP + Phosphate + H+ + Malonyl-CoA  (cytosol)
   Genes: sutt:SUTMEG_04320 or sutt:SUTMEG_04330 or sutt:SUTMEG_17920 or sutt:SUTMEG_10940